Organism: Phycomyces blakesleeanus NRRL 1555(-). Proteins placed by automatic annotation (unreviewed entries).

Member: trimethyllysine dioxygenase (EC 1.14.11.8). Genes: PHYBLDRAFT_176585 (A0A167R803)
  N(6),N(6),N(6)-trimethyl-L-lysine + 2-oxoglutarate + O2 = (3S)-3-hydroxy-N(6),N(6),N(6)-trimethyl-L-lysine + succinate + CO2 [RHEA:14181]

Pathway: carnitine biosynthesis (amine and polyamine biosynthesis) in Phycomyces blakesleeanus NRRL 1555(-).
